# RNA processing > organelle machinery > pre-mRNA splicing > mitochondrial RNA splicing > group-II intron splicing > splicing factor (WTF9)

Organism: Digitaria exilis
Source: MapMan bin assignment (PLAZA 5.0)

Genes assigned to this bin (2):
- Dexi9A01G0006100
- Dexi9B01G0005820

Identifier: 16.11.4.2.1.7
Parent bin: RNA processing > organelle machinery > pre-mRNA splicing > mitochondrial RNA splicing > group-II intron splicing
